Pathway: Sphingolipid metabolism - Conexibacter woesei
KEGG pathway cwo00600
Organism: Conexibacter woesei (Prokaryotes > Bacteria > Actinomycetota > Conexibacter)
Derived from the reference map by orthology, which does not show that the pathway is active here.
Class: Metabolism > Lipid metabolism

Reactions:
  Sphingosine 1-phosphate => Ethanolamine phosphate. Sphingosine 1-phosphate <=> Ethanolamine phosphate + Hexadecenal (R06516, EC 4.1.2.27). Catalysed by sphinganine-1-phosphate aldolase: Cwoe_0451.
  Sphinganine 1-phosphate => Ethanolamine phosphate. Sphinganine 1-phosphate <=> Ethanolamine phosphate + Hexadecanal (R02464, EC 4.1.2.27). Catalysed by sphinganine-1-phosphate aldolase: Cwoe_0451.
  Digalactosylceramide => Galactosylceramide. Digalactosylceramide + H2O <=> Galactosylceramide + D-Galactose (R04019, EC 3.2.1.22). Catalysed by alpha-galactosidase: Cwoe_4885, Cwoe_5795, Cwoe_3958.
  Glucosylceramide => N-Acylsphingosine. Glucosylceramide + H2O <=> D-Glucose + N-Acylsphingosine (R01498, EC 3.2.1.45). Catalysed by glucosylceramidase: Cwoe_4287.
  alpha-D-Galactosyl-(1->4)-beta-D-galactosyl-(1->4)-beta-D-glucosyl-(1<->1)-ceramide => Lactosylceramide. alpha-D-Galactosyl-(1->4)-beta-D-galactosyl-(1->4)-beta-D-glucosyl-(1<->1)-ceramide + H2O <=> D-Galactose + Lactosylceramide (R03618, EC 3.2.1.22). Catalysed by alpha-galactosidase: Cwoe_4885, Cwoe_5795, Cwoe_3958.
  D-Glucosylsphingosine => Sphingosine. D-Glucosylsphingosine + H2O <=> D-Glucose + Sphingosine (R13178, EC 3.2.1.45). Catalysed by glucosylceramidase: Cwoe_4287.
